Cellular respiration > oxidative phosphorylation > cytochrome c oxidase complex > accessory assembly components > membrane insertase component COX18/Oxa1
Salvia bowleyana, MapMan bin assignment (PLAZA 5.0)

Identifier: 2.4.5.2.6
Parent bin: Cellular respiration > oxidative phosphorylation > cytochrome c oxidase complex > accessory assembly components

Genes assigned to this bin (3):
- SalBow1G4018
- SalBow8G0465
- SalBow1G0779
